Vitamin B12 metabolism in Bosea thiooxidans DSM 9653
Subsystem of AGORA2 Bosea thiooxidans DSM 9653, a genome-scale metabolic model of Bosea thiooxidans DSM 9653, version 2.01. It holds 27 reactions and 17 genes.

1. Cobinamide adenyltransferase, EC 2.5.1.17
   ATP + Cobinamide + proton <-> Adenosyl cobinamide + triphosphate(5-)  (cytosol)
   Genes: B5Y19_RS12640

2. Adenosyl cobinamide kinase, EC 2.7.1.156
   Adenosyl cobinamide + ATP -> Adenosyl cobinamide phosphate + ADP + proton  (cytosol)
   Genes: B5Y19_RS12645

3. Adenosyl cobinamide phosphate guanyltransferase, EC 2.7.1.156
   Adenosyl cobinamide phosphate + GTP + proton -> Adenosine-GDP-cobinamide + Diphosphate  (cytosol)
   Genes: B5Y19_RS12645

4. Adenosylcobalamin 5-phosphate synthase, EC 3.1.3.73
   Adenosine-GDP-cobinamide + N1-(alpha-D-ribosyl)-5,6-dimethylbenzimidazole -> Adenosylcobalamin + GMP + proton  (cytosol)
   Genes: B5Y19_RS17195

5. Adenosyl cobinamide kinase (GTP), EC 2.7.1.156
   Adenosyl cobinamide + GTP -> Adenosyl cobinamide phosphate + GDP + proton  (cytosol)
   Genes: B5Y19_RS12645

6. cobaltochelatase, EC 6.6.1.2
   ATP + Co2+ + Water + Hydrogenobyrinate a,c diamide -> ADP + Cob(II)yrinate a,c diamide + 3 proton + hydrogenphosphate  (cytosol)
   Genes: B5Y19_RS11705 or B5Y19_RS11715

7. cob(II)yrinic acid a,c-diamide reductase, EC 1.16.8.1
   2 Cob(II)yrinate a,c diamide + Nicotinamide adenine dinucleotide - reduced -> 2 Cob(I)yrinate a,c diamide + proton + Nicotinamide adenine dinucleotide  (cytosol)
   Genes: B5Y19_RS12720

8. cob(I)yrinic acid a,c-diamide adenosyltransferase, EC 2.5.1.17
   ATP + Cob(I)yrinate a,c diamide + proton -> Adenosyl cobyrinate diamide + triphosphate(5-)  (cytosol)
   Genes: B5Y19_RS12640

9. adenosylcobyric acid synthase (glutamine-hydrolysing), EC 6.3.5.10
   Adenosyl cobyrinate diamide + 4 ATP + 4 L-glutamine + 4 Water -> adenosyl-cobyric acid + 4 ADP + 4 L-glutamate + 4 proton + 4 hydrogenphosphate  (cytosol)
   Genes: B5Y19_RS19285

10. adenosylcobinamide-phosphate synthase, EC 6.3.1.10
   adenosyl-cobyric acid + 1-Aminopropan-2-ol + ATP -> Adenosyl cobinamide + ADP + proton + hydrogenphosphate  (cytosol)
   Genes: B5Y19_RS12615

11. adenosylcobinamide-phosphate synthase, EC 6.3.1.10
   adenosyl-cobyric acid + D-1-Aminopropan-2-ol O-phosphate + ATP -> Adenosyl cobinamide phosphate + ADP + proton + hydrogenphosphate  (cytosol)
   Genes: B5Y19_RS12615

12. precorrin-2 C20-methyltransferase, EC 2.1.1.130
   S-Adenosyl-L-methionine + cobalt-precorrin 2 -> S-Adenosyl-L-homocysteine + cobalt-precorrin 3 + proton  (cytosol)
   Genes: B5Y19_RS12685

13. S adenosyl L methionine precorrin 1 C methyltransferase
   S-Adenosyl-L-methionine + Precorrin 1 <-> S-Adenosyl-L-homocysteine + dihydrosirohydrochlorin  (cytosol)
   Genes: B5Y19_RS07235

14. S adenosyl L methionine uroporphyrinogen III C methyltransferase
   S-Adenosyl-L-methionine + Uroporphyrinogen III <-> S-Adenosyl-L-homocysteine + proton + Precorrin 1  (cytosol)
   Genes: B5Y19_RS07235

15. precorrin-2 C20-methyltransferase, EC 2.1.1.130
   S-Adenosyl-L-methionine + dihydrosirohydrochlorin -> S-Adenosyl-L-homocysteine + proton + Precorrin 3 A  (cytosol)
   Genes: B5Y19_RS12685

16. Cobalamin biosynthesis protein CobG, EC 1.14.13.83
   proton + 0.5 O2 + Precorrin 3 A -> Precorrin 3B  (cytosol)
   Genes: B5Y19_RS12675

17. precorrin-3B C17-methyltransferase, EC 2.1.1.131
   S-Adenosyl-L-methionine + Precorrin 3B -> S-Adenosyl-L-homocysteine + 3 proton + Precorrin 4  (cytosol)
   Genes: B5Y19_RS12690

18. precorrin-4 C11-methyltransferase, EC 2.1.1.133
   S-Adenosyl-L-methionine + Precorrin 4 -> S-Adenosyl-L-homocysteine + proton + Precorrin 5  (cytosol)
   Genes: B5Y19_RS12710

19. Precorrin 5 <=> Precorrin 6X, EC 2.1.1.152
   S-Adenosyl-L-methionine + Water + Precorrin 5 -> Acetate + S-Adenosyl-L-homocysteine + proton + Precorrin 6A  (cytosol)
   Genes: B5Y19_RS12780

20. precorrin-3B C17-methyltransferase, EC 2.1.1.131
   S-Adenosyl-L-methionine + cobalt-precorrin 3 -> S-Adenosyl-L-homocysteine + cobalt-precorrin 4  (cytosol)
   Genes: B5Y19_RS12690

21. precorrin-4 C11-methyltransferase, EC 2.1.1.133
   S-Adenosyl-L-methionine + cobalt-precorrin 4 -> S-Adenosyl-L-homocysteine + cobalt-precorrin 5 + proton  (cytosol)
   Genes: B5Y19_RS12710

22. precorrin-8X methylmutase, EC 5.4.1.2
   cobalt-precorrin 8 <-> Cobyrinate  (cytosol)
   Genes: B5Y19_RS12680

23. Oxygen Independent coproporphyrinogen-III oxidase, EC 1.3.99.22
   2 S-Adenosyl-L-methionine + Coproporphyrinogen III -> 2 Carbon dioxide + 2 5-Deoxyadenosine + 2 L-methionine + Protoporphyrinogen IX  (cytosol)
   Genes: B5Y19_RS23495

24. precorrin-8X methylmutase, EC 5.4.1.2
   proton + Precorrin 8 -> Hydrogenobyrinate  (cytosol)
   Genes: B5Y19_RS12680

25. alpha-ribazole 5-phosphate phosphatase, EC 3.1.3.-
   N1-(5-Phospho-alpha-D-ribosyl)-5,6-dimethylbenzimidazole + Water -> hydrogenphosphate + N1-(alpha-D-ribosyl)-5,6-dimethylbenzimidazole  (cytosol)

26. sirohydrochlorin ferrochelatase, EC 2.1.1.107, 1.3.1.76, 4.99.1.4
   Fe2+ + sirohydrochlorin -> 3 proton + Siroheme  (cytosol)
   Genes: B5Y19_RS07235

27. threonine-phosphate decarboxylase, EC 4.1.1.81
   proton + L-Threonine O-3-phosphate -> D-1-Aminopropan-2-ol O-phosphate + Carbon dioxide  (cytosol)
   Genes: B5Y19_RS12610